# One carbon pool by folate - Burkholderia multivorans ATCC 17616 (Tohoku)
KEGG pathway bmj00670
Organism: Burkholderia multivorans ATCC 17616 (Tohoku) (Prokaryotes > Bacteria > Betaproteobacteria > Burkholderia)
Projected from a reference pathway through KEGG orthologs, so not all of it need apply to this organism.
Class: Metabolism > Metabolism of cofactors and vitamins

## C1-unit interconversion, prokaryotes (module M00140, partly present)
(1) Tetrahydrofolate <=> 5,10-Methylenetetrahydrofolate. 5,10-Methylenetetrahydrofolate + Glycine + H2O <=> Tetrahydrofolate + L-Serine (R00945, EC 2.1.2.1). Catalysed by glycine hydroxymethyltransferase: glyA (BMULJ_00657), glyA (BMULJ_04971).
(2) 5,10-Methylenetetrahydrofolate <=> 5,10-Methenyltetrahydrofolate. 5,10-Methylenetetrahydrofolate + NADP+ <=> 5,10-Methenyltetrahydrofolate + NADPH (R01220, EC 1.5.1.5). Catalysed by methylenetetrahydrofolate dehydrogenase (NADP+) / methenyltetrahydrofolate cyclohydrolase: folD (BMULJ_02124).
(3) 5,10-Methenyltetrahydrofolate <=> 10-Formyltetrahydrofolate. 5,10-Methenyltetrahydrofolate + H2O <=> 10-Formyltetrahydrofolate + H+ (R01655, EC 3.5.4.9). Catalysed by methylenetetrahydrofolate dehydrogenase (NADP+) / methenyltetrahydrofolate cyclohydrolase: folD.
(4) 10-Formyltetrahydrofolate <=> Tetrahydrofolate. Reaction R00943. No gene is listed for this step.

## Further reactions
5-Methyltetrahydrofolate <=> Tetrahydrofolate. 5-Methyltetrahydrofolate + L-Homocysteine <=> Tetrahydrofolate + L-Methionine (R00946, EC 2.1.1.13). Catalysed by 5-methyltetrahydrofolate--homocysteine methyltransferase: metH (BMULJ_02866), metH (BMULJ_02867).
Tetrahydrofolate <=> 5,10-Methylenetetrahydrofolate. [Protein]-S8-aminomethyldihydrolipoyllysine + Tetrahydrofolate <=> Dihydrolipoylprotein + 5,10-Methylenetetrahydrofolate + Ammonia (R04125, EC 2.1.2.10). Catalysed by glycine cleavage system T protein (aminomethyltransferase): gcvT (BMULJ_03122).
5,10-Methylenetetrahydrofolate <=> Dihydrofolate. dUMP + 5,10-Methylenetetrahydrofolate <=> Dihydrofolate + dTMP (R02101, EC 2.1.1.45). Catalysed by thymidylate synthase: thyA (BMULJ_01021).
Dihydrofolate <=> Tetrahydrofolate. Tetrahydrofolate + NAD+ <=> Dihydrofolate + NADH + H+ (R00936, EC 1.5.1.3). Catalysed by dihydrofolate reductase: folA (BMULJ_01018).
Dihydrofolate <=> Tetrahydrofolate. Tetrahydrofolate + NADP+ <=> Dihydrofolate + NADPH + H+ (R00939, EC 1.5.1.3). Catalysed by dihydrofolate reductase: folA.
5,10-Methylenetetrahydrofolate => 5-Methyltetrahydrofolate. 5-Methyltetrahydrofolate + NAD+ <=> 5,10-Methylenetetrahydrofolate + NADH + H+ (R07168, EC 1.5.1.54). Catalysed by methylenetetrahydrofolate reductase (NADH): metF (BMULJ_03082).
5,10-Methenyltetrahydrofolate => Folinic acid. Folinic acid <=> 5,10-Methenyltetrahydrofolate + H2O (R02300, EC 2.1.2.10). Catalysed by glycine cleavage system T protein (aminomethyltransferase): gcvT.
Folinic acid => 5,10-Methenyltetrahydrofolate. ATP + Folinic acid + H+ <=> ADP + Orthophosphate + 5,10-Methenyltetrahydrofolate (R02301, EC 6.3.3.2). Catalysed by 5-formyltetrahydrofolate cyclo-ligase: BMULJ_00202.
5,10-Methenyltetrahydrofolate => Tetrahydrofolate. 5'-Phosphoribosylglycinamide + 5,10-Methenyltetrahydrofolate + H2O <=> 5'-Phosphoribosyl-N-formylglycinamide + Tetrahydrofolate (R04326, EC 2.1.2.2). Catalysed by phosphoribosylglycinamide formyltransferase 1: purN (BMULJ_02475).
10-Formyltetrahydrofolate => Tetrahydrofolate. 10-Formyltetrahydrofolate + H2O <=> Formate + Tetrahydrofolate (R00944, EC 3.5.1.10). Catalysed by formyltetrahydrofolate deformylase: purU (BMULJ_02725), purU (BMULJ_04952).
10-Formyltetrahydrofolate => Tetrahydrofolate. L-Methionyl-tRNA + 10-Formyltetrahydrofolate <=> Tetrahydrofolate + N-Formylmethionyl-tRNA (R03940, EC 2.1.2.9). Catalysed by methionyl-tRNA formyltransferase: fmt (BMULJ_00107), fmt (BMULJ_01831).
10-Formyltetrahydrofolate <=> Tetrahydrofolate. 10-Formyltetrahydrofolate + 5'-Phosphoribosylglycinamide <=> Tetrahydrofolate + 5'-Phosphoribosyl-N-formylglycinamide (R04325, EC 2.1.2.2). Catalysed by phosphoribosylglycinamide formyltransferase 1: purN.
10-Formyltetrahydrofolate <=> Tetrahydrofolate. 10-Formyltetrahydrofolate + 1-(5'-Phosphoribosyl)-5-amino-4-imidazolecarboxamide <=> Tetrahydrofolate + 1-(5'-Phosphoribosyl)-5-formamido-4-imidazolecarboxamide (R04560, EC 2.1.2.3). Catalysed by phosphoribosylaminoimidazolecarboxamide formyltransferase / IMP cyclohydrolase: purH (BMULJ_00545).
Folate => Tetrahydrofolate. Tetrahydrofolate + 2 NAD+ <=> Folate + 2 NADH + 2 H+ (R00937, EC 1.5.1.3). Catalysed by dihydrofolate reductase: folA.
Folate => Tetrahydrofolate. Tetrahydrofolate + 2 NADP+ <=> Folate + 2 NADPH + 2 H+ (R00940, EC 1.5.1.3). Catalysed by dihydrofolate reductase: folA.
Folate <=> Dihydrofolate. Dihydrofolate + NAD+ <=> Folate + NADH + H+ (R02235, EC 1.5.1.3). Catalysed by dihydrofolate reductase: folA.
Folate <=> Dihydrofolate. Dihydrofolate + NADP+ <=> Folate + NADPH + H+ (R02236, EC 1.5.1.3). Catalysed by dihydrofolate reductase: folA.

## Modules complete in this genome
Tetrahydrofolate biosynthesis, GTP => THF (M00126)
Betaine biosynthesis, choline => betaine (M00555)
Glycine cleavage system (M00621)
